Nonribosomal peptide structures - Burkholderia arboris
KEGG pathway bari01054
Organism: Burkholderia arboris (Prokaryotes > Bacteria > Betaproteobacteria > Burkholderia)
Projected from a reference pathway through KEGG orthologs, so not all of it need apply to this organism.
Class: Metabolism > Metabolism of terpenoids and polyketides

Genes:
NLX30_36150: amino acid racemase [K01779; EC 5.1.1.13]
